Phospholipid biosynthesis in Caldimicrobium thiodismutans TF1

Genome GCF_001548275.1 (Thermodesulfobacteriota); 6 of 8 orthologous groups present.

- PlsC, 1-acyl-sn-glycerol-3-phosphate acyltransferase (COG0204; EC 2.3.1.51): THC_RS04955 (WP_167344324.1, 235 aa)
- CdsA, CDP-diglyceride synthetase (COG0575; EC 2.7.7.41): THC_RS03415 (WP_068513360.1, 269 aa)
- Psd, Phosphatidylserine decarboxylase (COG0688; EC 4.1.1.65): THC_RS01635 (WP_068512413.1, 214 aa)
- PgsA, Phosphatidylglycerophosphate synthase (COG0558; EC 2.7.8.5): THC_RS00555 (WP_068511816.1, 208 aa), THC_RS06755 (WP_068515189.1, 198 aa), THC_RS07245 (WP_068515426.1, 302 aa), THC_RS07385 (WP_068515500.1, 184 aa)
- PgpA, Phosphatidylglycerophosphatase A (COG1267; EC 3.1.3.27): THC_RS02480 (WP_068512866.1, 158 aa)
- PgpB, Membrane-associated phospholipid phosphatase (COG0671; EC 3.1.3.27): THC_RS06040 (WP_068514782.1, 193 aa)
Not found in this genome: PlsB (COG2937), Cls (COG1502)
